Peroxisomal fatty acid beta-oxidation in Colletotrichum graminicola M1.001

Class: Lipid metabolism. Proteins placed by automatic annotation (unreviewed entries).

Member: acyl-CoA oxidase (EC 1.3.3.6). Genes: GLRG_11476 (E3QZP3)
  a 2,3-saturated acyl-CoA + O2 = a (2E)-enoyl-CoA + H2O2 [RHEA:38959]
